Pathway: Peptidoglycan biosynthesis - Elizabethkingia ursingii
KEGG pathway ego00550
Organism: Elizabethkingia ursingii (Prokaryotes > Bacteria > Bacteroidota > Elizabethkingia)
The steps and any description are KEGG's general ones. This genome's genes are matched to them by orthology.
Class: Metabolism > Glycan biosynthesis and metabolism

Peptidoglycan is a macromolecule made of long aminosugar strands cross-linked by short peptides. It forms the cell wall in bacteria surrounding the cytoplasmic membrane. The glycan strands are typically comprised of repeating N-acetylglucosamine (GlcNAc) and N-acetylmuramic acid (MurNAc) disaccharides. Each MurNAc is linked to a peptide of three to five amino acid residues. Disaccharide subunits are first assembled on the cytoplasmic side of the bacterial membrane on a polyisoprenoid anchor (lipid I and II). Polymerization of disaccharide subunits by transglycosylases and cross-linking of glycan strands by transpeptidases occur on the other side of the membrane. Bacterial cell wall biosynthesis inhibitors form a major class of antibiotics.

Reactions:
UDP-N-acetyl-alpha-D-glucosamine => UDP-N-acetyl-3-(1-carboxyvinyl)-D-glucosamine. Phosphoenolpyruvate + UDP-N-acetyl-alpha-D-glucosamine <=> UDP-N-acetyl-3-(1-carboxyvinyl)-D-glucosamine + Orthophosphate (R00660, EC 2.5.1.7). Catalysed by UDP-N-acetylglucosamine 1-carboxyvinyltransferase: BBD34_12435.
UDP-N-acetyl-3-(1-carboxyvinyl)-D-glucosamine => UDP-N-acetylmuramate. UDP-N-acetylmuramate + NAD+ <=> UDP-N-acetyl-3-(1-carboxyvinyl)-D-glucosamine + NADH + H+ (R03191, EC 1.3.1.98). Catalysed by UDP-N-acetylmuramate dehydrogenase: BBD34_12400.
UDP-N-acetylmuramate => UDP-N-acetylmuramoyl-L-alanine. ATP + UDP-N-acetylmuramate + L-Alanine <=> ADP + Orthophosphate + UDP-N-acetylmuramoyl-L-alanine (R03193, EC 6.3.2.8). Catalysed by UDP-N-acetylmuramate--alanine ligase: BBD34_09795.
UDP-N-acetylmuramoyl-L-alanine => UDP-N-acetylmuramoyl-L-alanyl-D-glutamate. ATP + UDP-N-acetylmuramoyl-L-alanine + D-Glutamate <=> ADP + Orthophosphate + UDP-N-acetylmuramoyl-L-alanyl-D-glutamate (R02783, EC 6.3.2.9). Catalysed by UDP-N-acetylmuramoylalanine--D-glutamate ligase: BBD34_09780.
UDP-N-acetylmuramoyl-L-alanyl-gamma-D-glutamyl-L-lysine + D-Alanyl-D-alanine => UDPMurNAc(oyl-L-Ala-D-gamma-Glu-L-Lys-D-Ala-D-Ala). ATP + UDP-N-acetylmuramoyl-L-alanyl-gamma-D-glutamyl-L-lysine + D-Alanyl-D-alanine <=> ADP + Orthophosphate + UDPMurNAc(oyl-L-Ala-D-gamma-Glu-L-Lys-D-Ala-D-Ala) (R04573, EC 6.3.2.10). Catalysed by Alr-MurF fusion protein: BBD34_09370; UDP-N-acetylmuramoyl-tripeptide--D-alanyl-D-alanine ligase: BBD34_17875.
UDPMurNAc(oyl-L-Ala-D-gamma-Glu-L-Lys-D-Ala-D-Ala) + di-trans,poly-cis-Undecaprenyl phosphate => MurAc(oyl-L-Ala-D-gamma-Glu-L-Lys-D-Ala-D-Ala)-diphospho-undecaprenol. UDPMurNAc(oyl-L-Ala-D-gamma-Glu-L-Lys-D-Ala-D-Ala) + di-trans,poly-cis-Undecaprenyl phosphate <=> UMP + MurAc(oyl-L-Ala-D-gamma-Glu-L-Lys-D-Ala-D-Ala)-diphospho-undecaprenol (R05629, EC 2.7.8.13). Catalysed by phospho-N-acetylmuramoyl-pentapeptide-transferase: BBD34_09775.
MurAc(oyl-L-Ala-D-gamma-Glu-L-Lys-D-Ala-D-Ala)-diphospho-undecaprenol => Undecaprenyl-diphospho-N-acetylmuramoyl-(N-acetylglucosamine)-L-alanyl-gamma-D-glutamyl-L-lysyl-D-alanyl-D-alanine. MurAc(oyl-L-Ala-D-gamma-Glu-L-Lys-D-Ala-D-Ala)-diphospho-undecaprenol + UDP-N-acetyl-alpha-D-glucosamine <=> Undecaprenyl-diphospho-N-acetylmuramoyl-(N-acetylglucosamine)-L-alanyl-gamma-D-glutamyl-L-lysyl-D-alanyl-D-alanine + UDP (R05662, EC 2.4.1.227). Catalysed by UDP-N-acetylglucosamine--N-acetylmuramyl-(pentapeptide) pyrophosphoryl-undecaprenol N-acetylglucosamine transferase: BBD34_09790.
UDP-N-acetylmuramoyl-L-alanyl-D-glutamate => UDP-N-acetylmuramoyl-L-alanyl-gamma-D-glutamyl-meso-2,6-diaminopimelate. ATP + UDP-N-acetylmuramoyl-L-alanyl-D-glutamate + meso-2,6-Diaminoheptanedioate <=> ADP + Orthophosphate + UDP-N-acetylmuramoyl-L-alanyl-gamma-D-glutamyl-meso-2,6-diaminopimelate (R02788, EC 6.3.2.13). Catalysed by UDP-N-acetylmuramoyl-L-alanyl-D-glutamate--2,6-diaminopimelate ligase: BBD34_09770.
UDP-N-acetylmuramoyl-L-alanyl-gamma-D-glutamyl-meso-2,6-diaminopimelate + D-Alanyl-D-alanine => UDP-N-acetylmuramoyl-L-alanyl-D-glutamyl-6-carboxy-L-lysyl-D-alanyl-D-alanine. ATP + UDP-N-acetylmuramoyl-L-alanyl-gamma-D-glutamyl-meso-2,6-diaminopimelate + D-Alanyl-D-alanine <=> ADP + Orthophosphate + UDP-N-acetylmuramoyl-L-alanyl-D-glutamyl-6-carboxy-L-lysyl-D-alanyl-D-alanine (R04617, EC 6.3.2.10). Catalysed by Alr-MurF fusion protein: BBD34_09370; UDP-N-acetylmuramoyl-tripeptide--D-alanyl-D-alanine ligase: BBD34_17875.
UDP-N-acetylmuramoyl-L-alanyl-D-glutamyl-6-carboxy-L-lysyl-D-alanyl-D-alanine + di-trans,poly-cis-Undecaprenyl phosphate => Undecaprenyl-diphospho-N-acetylmuramoyl-L-alanyl-D-glutamyl-meso-2,6-diaminopimeloyl-D-alanyl-D-alanine. UDP-N-acetylmuramoyl-L-alanyl-D-glutamyl-6-carboxy-L-lysyl-D-alanyl-D-alanine + di-trans,poly-cis-Undecaprenyl phosphate <=> UMP + Undecaprenyl-diphospho-N-acetylmuramoyl-L-alanyl-D-glutamyl-meso-2,6-diaminopimeloyl-D-alanyl-D-alanine (R05630, EC 2.7.8.13). Catalysed by phospho-N-acetylmuramoyl-pentapeptide-transferase: BBD34_09775.
Undecaprenyl-diphospho-N-acetylmuramoyl-L-alanyl-D-glutamyl-meso-2,6-diaminopimeloyl-D-alanyl-D-alanine => Undecaprenyl-diphospho-N-acetylmuramoyl-(N-acetylglucosamine)-L-alanyl-D-glutamyl-meso-2,6-diaminopimeloyl-D-alanyl-D-alanine. Undecaprenyl-diphospho-N-acetylmuramoyl-L-alanyl-D-glutamyl-meso-2,6-diaminopimeloyl-D-alanyl-D-alanine + UDP-N-acetyl-alpha-D-glucosamine <=> Undecaprenyl-diphospho-N-acetylmuramoyl-(N-acetylglucosamine)-L-alanyl-D-glutamyl-meso-2,6-diaminopimeloyl-D-alanyl-D-alanine + UDP (R05032, EC 2.4.1.227). Catalysed by UDP-N-acetylglucosamine--N-acetylmuramyl-(pentapeptide) pyrophosphoryl-undecaprenol N-acetylglucosamine transferase: BBD34_09790.
UDP-N-acetyl-3-(1-carboxyvinyl)-D-glucosamine => UDP-N-acetylmuramate. UDP-N-acetylmuramate + NADP+ <=> UDP-N-acetyl-3-(1-carboxyvinyl)-D-glucosamine + NADPH + H+ (R03192, EC 1.3.1.98). Catalysed by UDP-N-acetylmuramate dehydrogenase: BBD34_12400.
trans,trans-Farnesyl diphosphate => di-trans,poly-cis-Undecaprenyl diphosphate. trans,trans-Farnesyl diphosphate + 8 Isopentenyl diphosphate <=> di-trans,poly-cis-Undecaprenyl diphosphate + 8 Diphosphate (R06447, EC 2.5.1.31). Catalysed by undecaprenyl diphosphate synthase: BBD34_10365.
di-trans,poly-cis-Undecaprenyl diphosphate => di-trans,poly-cis-Undecaprenyl phosphate. di-trans,poly-cis-Undecaprenyl diphosphate + H2O <=> di-trans,poly-cis-Undecaprenyl phosphate + Orthophosphate (R05627, EC 3.6.1.27). Catalysed by undecaprenyl-diphosphatase: BBD34_00205; undecaprenyl-diphosphatase: BBD34_19145.

Other genes on the map:
BBD34_06385: D-alanine--D-alanine ligase
BBD34_02515: monofunctional biosynthetic peptidoglycan transglycosylase [K03814; EC 2.4.99.28]
BBD34_08800: peptidoglycan glycosyltransferase [K05366; EC 2.4.99.28, 3.4.16.4]
BBD34_09785: cell division protein FtsW [K03588; EC 2.4.99.28]
BBD34_09165: rod shape-determining protein RodA [K05837; EC 2.4.99.28]
BBD34_09160: peptidoglycan glycosyltransferase [K05515; EC 3.4.16.4]
BBD34_09765: peptidoglycan glycosyltransferase [K03587; EC 3.4.16.4]
BBD34_01200: D-alanyl-D-alanine carboxypeptidase/D-alanyl-D-alanine-endopeptidase [K07259; EC 3.4.16.4, 3.4.21.-]
BBD34_01530: D-alanyl-D-alanine carboxypeptidase/D-alanyl-D-alanine-endopeptidase [K07259; EC 3.4.16.4, 3.4.21.-]
